Pathway: Two-component system - Pseudomonas siliginis
KEGG pathway psii02020
Organism: Pseudomonas siliginis (Prokaryotes > Bacteria > other Gammaproteobacteria > Pseudomonas)
Genes are placed on KEGG's reference pathway by orthology. The organism may not use every step.
Only part of this genome's gene assignments is listed here.
Class: Environmental Information Processing > Signal transduction

Two-component signal transduction systems enable bacteria to sense, respond, and adapt to changes in their environment or in their intracellular state. Each two-component system consists of a sensor protein-histidine kinase (HK) and a response regulator (RR). In the prototypical two-component pathway, the sensor HK phosphorylates its own conserved His residue in response to a signal(s) in the environment. Subsequently, the phosphoryl group of HK is transferred onto a specific Asp residue on the RR. The activated RR can then effect changes in cellular physiology, often by regulating gene expression. Two-component pathways thus often enable cells to sense and respond to stimuli by inducing changes in transcription.

Interactions and regulation (reference wiring, genes placed by orthology)
- Key: -> activation, -| inhibition, => induced expression, =| repressed expression, --- binding, -+- dissociation, ..> indirect effect, -/- lost interaction, ... state change.
- Orthophosphate is linked to phoR (relation type not given)
- phoR -> phoB (phosphorylation)
- Potassium cation is linked to NF676_01740 [envZ] (relation type not given)
- NF676_01740 [envZ] -> ompR (phosphorylation)
- creC -> creB (phosphorylation)
- Copper is linked to NF676_12705 [cusS]/NF676_18355 [cusS] (relation type not given)
- Nitrogen is linked to glnL (relation type not given)
- glnL -> ntrC (phosphorylation)
- ntrC => glnA group (glnA, NF676_10775 [glnA], NF676_13995 [glnA], NF676_16280 [glnA], NF676_16330 [glnA], NF676_20270 [glnA], NF676_25895 [glnA], NF676_25905 [glnA])
- the complex of NF676_25405 [chpA] + NF676_25415 [pilI] -> pilG; pilH (phosphorylation)
- NF676_01210 [mcp]/NF676_13775 [mcp]/NF676_20800 [mcp] -> NF676_08185 [cheB] (phosphorylation)
- NF676_08185 [cheB] -| NF676_01210 [mcp]/NF676_13775 [mcp]/NF676_20800 [mcp] (demethylation)
- cheR -> NF676_01210 [mcp]/NF676_13775 [mcp]/NF676_20800 [mcp] (methylation)
- Colistin (INN)/Polymyxin B (INN) is linked to NF676_15995 [parS] (relation type not given)
- NF676_08030 [flrA] => NF676_08035 [flrB]
- flgM -| fliA

Genes
- ccoN (NF676_09825): cytochrome c oxidase cbb3-type subunit I [K00404; EC 7.1.1.9]
- ccoN (NF676_09845): cytochrome c oxidase cbb3-type subunit I [K00404; EC 7.1.1.9]
- ccoO (NF676_09820): cytochrome c oxidase cbb3-type subunit II [K00405]
- ccoO (NF676_09840): cytochrome c oxidase cbb3-type subunit II [K00405]
- ccoP (NF676_09810): cytochrome c oxidase cbb3-type subunit III [K00406]
- ccoP (NF676_09830): cytochrome c oxidase cbb3-type subunit III [K00406]
- NF676_09835: cbb3-type cytochrome c oxidase subunit 3 [K00407]
- petA (NF676_22370): ubiquinol-cytochrome c reductase iron-sulfur subunit [K00411; EC 7.1.1.8]
- cydB (NF676_12045): cytochrome bd ubiquinol oxidase subunit II [K00426; EC 7.1.1.7]
- cydB (NF676_23410): cytochrome bd ubiquinol oxidase subunit II [K00426; EC 7.1.1.7]
- cheR (NF676_20235): protein-glutamate O-methyltransferase CheR [K00575; EC 2.1.1.80]
- NF676_13930: acetyl-CoA C-acyltransferase [K00626; EC 2.3.1.9]
- NF676_05995: [protein-PII] uridylyltransferase [K00990; EC 2.7.7.59]
- glsB (NF676_15985): glutaminase B [K01425; EC 3.5.1.2]
- kdpF (NF676_19200): potassium-transporting ATPase KdpF subunit [K01545]
- kdpA (NF676_19195): potassium-transporting ATPase potassium-binding subunit [K01546]
- kdpB (NF676_19190): potassium-transporting ATPase ATP-binding subunit [K01547; EC 7.2.2.6]
- kdpC (NF676_19185): potassium-transporting ATPase KdpC subunit [K01548]
- glnA (NF676_02420): type I glutamate--ammonia ligase [K01915; EC 6.3.1.2]
- NF676_10775: glutamine synthetase [K01915; EC 6.3.1.2]
- NF676_13995: glutamine synthetase family protein [K01915; EC 6.3.1.2]
- NF676_16280: glutamine synthetase family protein [K01915; EC 6.3.1.2]
- NF676_16330: glutamine synthetase family protein [K01915; EC 6.3.1.2]
- NF676_20270: glutamine synthetase family protein [K01915; EC 6.3.1.2]
- NF676_25895: glutamine synthetase family protein [K01915; EC 6.3.1.2]
- NF676_25905: glutamine synthetase family protein [K01915; EC 6.3.1.2]
- NF676_10620: polysaccharide biosynthesis/export family protein [K01991]
- NF676_18235: polysaccharide biosynthesis/export family protein [K01991]
- pstS (NF676_13240): phosphate ABC transporter substrate-binding protein PstS [K02040]
- NF676_17105: phosphate ABC transporter substrate-binding/OmpA family protein [K02040]
- NF676_27070: phosphate ABC transporter substrate-binding protein PstS [K02040]
- cpaB (NF676_03940): pilus assembly protein CpaB [K02279]
- NF676_03935: type II and III secretion system protein family protein [K02280]
- dnaA (NF676_00590): chromosomal replication initiator protein [K02313]
- flgM (NF676_20250): negative regulator of flagellin synthesis FlgM [K02398]
- fliA (NF676_08165): RNA polymerase sigma factor FliA [K02405]
- NF676_08005: flagellin domain-containing protein [K02406]
- motA (NF676_03215): flagellar motor stator protein MotA [K02556]
- NF676_08190: flagellar motor protein [K02556]
- pilG (NF676_25425): twitching motility two-component system response regulator PilG [K02657]
- pilH (NF676_25420): twitching motility two-component system response regulator PilH [K02658]
- NF676_25415: chemotaxis protein CheW [K02659]
- NF676_23135: ATP-binding protein [K02668; EC 2.7.13.3]
- NF676_01210: methyl-accepting chemotaxis protein [K03406]
- NF676_13775: methyl-accepting chemotaxis protein [K03406]
- NF676_20800: methyl-accepting chemotaxis protein [K03406]
- NF676_08185: chemotaxis response regulator protein-glutamate methylesterase [K03412; EC 3.1.1.61, 3.5.1.44]
- csrA (NF676_10275): carbon storage regulator [K03563]
- csrA (NF676_19495): carbon storage regulator [K03563]
- csrA (NF676_20340): carbon storage regulator [K03563]
- NF676_07225: DegQ family serine endoprotease [K04771; EC 3.4.21.107]
- NF676_10295: asparaginase [K05597; EC 3.5.1.38]
- NF676_25405: Hpt domain-containing protein [K06596]
- uraH (NF676_01465): hydroxyisourate hydrolase [K07127; EC 3.5.2.17]
- uraH (NF676_08925): hydroxyisourate hydrolase [K07127; EC 3.5.2.17]
- msrP (NF676_22845): methionine sulfoxide reductase catalytic subunit [K07147; EC 1.8.-.-]
- NF676_05180: DUF4880 domain-containing protein [K07165]
- NF676_15235: DUF4880 domain-containing protein [K07165]
- NF676_18085: FecR family protein [K07165]
- NF676_13175: fimbrial biogenesis outer membrane usher protein [K07347]
- phoR (NF676_27030): two-component system, OmpR family, phosphate regulon sensor histidine kinase PhoR [K07636; EC 2.7.13.3]
- NF676_01740: ATP-binding protein [K07638; EC 2.7.13.3]
- creC (NF676_24905): two-component system, OmpR family, sensor histidine kinase CreC [K07641; EC 2.7.13.3]
- NF676_12705: heavy metal sensor histidine kinase [K07644; EC 2.7.13.3]
- NF676_18355: heavy metal sensor histidine kinase [K07644; EC 2.7.13.3]
- phoB (NF676_27025): two-component system, OmpR family, phosphate regulon response regulator PhoB [K07657]
- ompR (NF676_01735): two-component system, OmpR family, phosphate regulon response regulator OmpR [K07659]
- creB (NF676_24910): two-component system, OmpR family, catabolic regulation response regulator CreB [K07663]
- uvrY (NF676_12550): two-component system, NarL family, invasion response regulator UvrY [K07689]
- glnL (NF676_02405): two-component system, NtrC family, nitrogen regulation sensor histidine kinase GlnL [K07708; EC 2.7.13.3]
- ntrC (NF676_02400): two-component system, NtrC family, nitrogen regulation response regulator GlnG [K07712]
- NF676_13415: MdtB/MuxB family multidrug efflux RND transporter permease subunit [K07788]
- NF676_13420: efflux RND transporter permease subunit [K07789]
- NF676_07160: tripartite tricarboxylate transporter permease [K07793]
- NF676_07165: tripartite tricarboxylate transporter TctB family protein [K07794]
- NF676_07170: tripartite tricarboxylate transporter substrate binding protein [K07795]
- NF676_13410: MdtA/MuxA family multidrug efflux RND transporter periplasmic adaptor subunit [K07799]
- NF676_16690: cytochrome c family protein [K08738]
- NF676_21555: glutamate/aspartate ABC transporter substrate-binding protein [K10001]
- NF676_21565: ABC transporter permease subunit [K10002]
- NF676_21560: amino acid ABC transporter permease [K10003]
- NF676_21570: amino acid ABC transporter ATP-binding protein [K10004; EC 7.4.2.1]
- NF676_08030: sigma-54 dependent transcriptional regulator [K10941]
- NF676_08035: ATP-binding protein [K10942; EC 2.7.13.3]
- dctA (NF676_11490): C4-dicarboxylate transporter DctA [K11103]
- NF676_20165: dicarboxylate/amino acid:cation symporter [K11103]
- NF676_23335: C4-dicarboxylate transporter DctA [K11103]
- algB (NF676_00810): two-component system, NtrC family, response regulator AlgB [K11384]
- NF676_03120: TolC family outer membrane protein [K12340]
- NF676_05800: chemotaxis response regulator protein-glutamate methylesterase [K13491; EC 3.1.1.61]
- mprF (NF676_06460): phosphatidylglycerol lysyltransferase [K14205; EC 2.3.2.3]
- NF676_18290: polysaccharide biosynthesis tyrosine autokinase [K16692; EC 2.7.10.3]
- msrQ (NF676_22840): methionine sulfoxide reductase heme-binding subunit [K17247]
- NF676_15995: ATP-binding protein [K18072; EC 2.7.13.3]
- NF676_14355: OprD family porin [K18093; EC 3.4.21.-]
- NF676_20985: OprD family porin [K18093; EC 3.4.21.-]
- NF676_18930: response regulator [K20973; EC 2.7.13.3]
- NF676_01205: sigma-70 family RNA polymerase sigma factor [K23514]
- NF676_05185: sigma-70 family RNA polymerase sigma factor [K23514]
- NF676_14110: sigma-70 family RNA polymerase sigma factor [K23514]
- NF676_23360: carbon starvation protein A [K23676]
